AGORA2 Lactobacillus pentosus KCA1: Heme synthesis
Organism: Lactobacillus pentosus KCA1
6 reactions and 1 gene.
Reactions are grouped by the subsystem they have in other AGORA2 strains.

1. Ferrochelatase, Cytosol (FCLTc)
   Fe2+ + Protoporphyrin → 2 H+ + Protoheme  (cytoplasm)
   Genes: g.24585.CDS.787

2. glutamate-1-semialdehyde aminotransferase (G1SAT), EC 5.4.3.8
   L-Glutamate 1-semialdehyde ⇌ 5-Amino-4-oxopentanoate  (cytoplasm)

3. Porphobilinogen Synthase (PPBNGS), EC 4.2.1.24
   2 5-Amino-4-oxopentanoate → 2 H2O + H+ + Porphobilinogen  (cytoplasm)

4. Hydroxymethylbilane Synthase (HMBS), EC 2.5.1.61, 4.3.1.8
   H2O + 4 Porphobilinogen → Hydroxymethylbilane + 4 Ammonium  (cytoplasm)

5. Uroporphyrinogen-Iii Synthase (UPP3S), EC 4.2.1.75
   Hydroxymethylbilane → H2O + Uroporphyrinogen III  (cytoplasm)

6. Uroporphyrinogen Decarboxylase (Uroporphyrinogen Iii) (UPPDC1), EC 4.1.1.37
   4 H+ + Uroporphyrinogen III → 4 CO2 + Coproporphyrinogen III  (cytoplasm)